Butanoate metabolism in Mogibacterium pumilum

Class: Lipid metabolism. Proteins placed by automatic annotation (unreviewed entries).

Member. Genes: AXF17_01090 (A0A223AQG2), AXF17_04830 (A0A223ASE5)
  butanoate + acetyl-CoA = butanoyl-CoA + acetate [RHEA:30071]
